Organism: Picea abies

Inferred computationally, by protein orthology, from the curated rice pathway; names of forms and residue numbers follow that pathway's proteins.

Steps:

(1) ribose-phosphate diphosphokinase
ATP + R5P => AMP + PRPP
Location: cytosol
Catalysed by: ribose phosphate diphosphokinase, ribose phosphate diphosphokinase activity (EC 2.7.6.1)
Where:
  R5P = D-ribofuranose 5-phosphate(2-)
  PRPP = 5-O-phosphonato-alpha-D-ribofuranosyl diphosphate(5-)
  ribose phosphate diphosphokinase = any of MA_10426584g0010, Homologues of phosphoribosyl transferase (LOC_OS06G41360.1)
  Homologues of phosphoribosyl transferase (LOC_OS06G41360.1) = any of MA_10436726g0010, MA_10431983g0010

Participating genes (3): MA_10426584g0010, MA_10431983g0010, MA_10436726g0010

Pathway: PRPP biosynthesis I
Plant Reactome R-PAB-1119278

Part of: Nucleotide metabolism